A KEGG organism pathway
Organism: Nocardia yamanashiensis (Prokaryotes > Bacteria > Actinomycetota > Nocardia)
Projected from a reference pathway through KEGG orthologs, so not all of it need apply to this organism.

Reactions
- 5-Aminopentanoate <=> 5-Oxopentanoate. 5-Aminopentanoate + 2-Oxoglutarate <=> 5-Oxopentanoate + L-Glutamate (R02274, EC 2.6.1.48). Catalysed by 4-aminobutyrate aminotransferase / (S)-3-amino-2-methylpropionate transaminase / 5-aminovalerate transaminase: gabT (LTV02_16925).
- 5-Oxopentanoate <=> Glutarate. 5-Oxopentanoate + NAD+ + H2O <=> Glutarate + NADH + H+ (R02401, EC 1.2.1.20). Catalysed by succinate-semialdehyde dehydrogenase / glutarate-semialdehyde dehydrogenase: LTV02_10730, LTV02_13910, LTV02_16930, LTV02_23365, LTV02_29730.
- (S)-2-Hydroxyglutarate => 2-Oxoglutarate. (S)-2-Hydroxyglutarate + Quinone <=> 2-Oxoglutarate + Hydroquinone (R12217, EC 1.1.5.13). Catalysed by (S)-2-hydroxyglutarate dehydrogenase: lhgO (LTV02_31780).
- Glutaryl-CoA => Crotonoyl-CoA. Glutaryl-CoA + Electron-transferring flavoprotein <=> Crotonoyl-CoA + Reduced electron-transferring flavoprotein + CO2 (R02488, EC 1.3.8.6). Catalysed by glutaryl-CoA dehydrogenase: LTV02_21910.
- Crotonoyl-CoA => (S)-3-Hydroxybutanoyl-CoA. (S)-3-Hydroxybutanoyl-CoA <=> Crotonoyl-CoA + H2O (R03026, EC 4.2.1.17). Catalysed by enoyl-CoA hydratase: LTV02_25515, LTV02_04645, LTV02_00115; 3-hydroxyacyl-CoA dehydrogenase / enoyl-CoA hydratase / 3-hydroxybutyryl-CoA epimerase: LTV02_37545, LTV02_30160.
- (S)-3-Hydroxybutanoyl-CoA <=> Acetoacetyl-CoA. (S)-3-Hydroxybutanoyl-CoA + NAD+ <=> Acetoacetyl-CoA + NADH + H+ (R01975, EC 1.1.1.35). Catalysed by 3-hydroxyacyl-CoA dehydrogenase / enoyl-CoA hydratase / 3-hydroxybutyryl-CoA epimerase: LTV02_37545, LTV02_30160.
- Acetoacetyl-CoA => Acetyl-CoA. 2 Acetyl-CoA <=> CoA + Acetoacetyl-CoA (R00238, EC 2.3.1.9). Catalysed by acetyl-CoA C-acetyltransferase: LTV02_36110, LTV02_37550, LTV02_15330, LTV02_15340, LTV02_21955, LTV02_28690, LTV02_28705, LTV02_28780, LTV02_30165, LTV02_32025, LTV02_32825.
- L-2-Aminoadipate 6-semialdehyde <=> L-2-Aminoadipate (R13037). Catalysed by L-aminoadipate-semialdehyde dehydrogenase: LTV02_25880.
- Enzyme N6-(dihydrolipoyl)lysine => Enzyme N6-(lipoyl)lysine. Enzyme N6-(dihydrolipoyl)lysine + NAD+ <=> Enzyme N6-(lipoyl)lysine + NADH + H+ (R07618, EC 1.8.1.4). Catalysed by dihydrolipoyl dehydrogenase: lpdA (LTV02_25175).
- 4-Trimethylammoniobutanal => 4-Trimethylammoniobutanoate. 4-Trimethylammoniobutanal + NAD+ + H2O <=> 4-Trimethylammoniobutanoate + NADH + H+ (R03283, EC 1.2.1.3). Catalysed by aldehyde dehydrogenase (NAD+): LTV02_08665, LTV02_23000, LTV02_29795, LTV02_32745.

Name of this pathway: Lysine degradation - Nocardia yamanashiensis
KEGG pathway nya00310
Class: Metabolism > Amino acid metabolism
